A KEGG organism pathway
Organism: Anneissia japonica (feather star) (Eukaryotes > Animals > other Deuterostomes > Echinoderms)
Derived from the reference map by orthology, which does not show that the pathway is active here.

## Genes
  117110433: SWI/SNF-related matrix-associated actin-dependent regulator of chromatin subfamily A member 5-like [K11654; EC 5.6.2.-]
  117117264: chromatin accessibility complex protein 1-like [K11656]
  117107984: DNA polymerase epsilon subunit 3-like [K02326; EC 2.7.7.7]
  117113460: histone-binding protein RBBP4 [K10752]
  117120811: chromatin complexes subunit BAP18-like [K23406]
  117110224: chromodomain-helicase-DNA-binding protein 5-like isoform X1 [K11642; EC 5.6.2.-]
  117121653: histone deacetylase 1-like [K06067; EC 3.5.1.98]
  117100748: methyl-CpG-binding domain protein 2-like [K11590]
  117107761: metastasis-associated protein MTA3-like isoform X1 [K11660]
  117108889: cyclin-dependent kinase 2-associated protein 1-like [K26454]
  117112223: probable global transcription activator SNF2L2 [K11647; EC 5.6.2.-]
  117115173: SWI/SNF-related matrix-associated actin-dependent regulator of chromatin subfamily B member 1-like [K11648]
  117124423: SWI/SNF complex subunit SMARCC2-like [K11649]
  117112719: SWI/SNF-related matrix-associated actin-dependent regulator of chromatin subfamily D member 1-like [K11650]
  117121627: actin-85C-like isoform X1 [K05692]
  117122384: actin-2-like [K05692]
  117106763: actin, cytoplasmic [K05692]
  117107070: actin-like [K05692]
  117110180: actin-2-like [K05692]
  117112705: actin-like protein 6A [K11340]
  117125382: zinc finger protein ubi-d4-like isoform X1 [K13196, K22198]
  117113632: chromatin-remodeling ATPase INO80-like [K11665; EC 5.6.2.-]
  117119424: INO80 complex subunit B-like [K11666]
  117111431: INO80 complex subunit C-like [K11667]
  117124287: microspherule protein 1-like [K11674]
  117116497: ubiquitin carboxyl-terminal hydrolase isozyme L5-like [K05610; EC 3.4.19.12]
  117118369: ruvB-like 1 isoform X1 [K04499; EC 5.6.2.4]
  117104575: ruvB-like 2 [K11338; EC 5.6.2.3]
  117105443: actin-related protein 8-like [K11673]
  117116011: transcriptional repressor protein YY1-like [K09201]
  117104550: DNA methyltransferase 1-associated protein 1-like [K11324]
  117101822: YEATS domain-containing protein 4-like isoform X1 [K11341]
  117100757: vacuolar protein sorting-associated protein 72 homolog [K11664]
  117112724: late histone H2A.2.2 [K11251]
  117115420: late histone H2A.2.2-like [K11251]
  117116334: late histone H2A.2.2-like [K11251]
  117116335: late histone H2A.2.2-like [K11251]
  117116531: late histone H2A.2.2-like [K11251]
  117117018: late histone H2A.2.2-like [K11251]
  117117035: late histone H2A.2.2-like [K11251]
  117117036: late histone H2A.2.2-like [K11251]
  117117037: late histone H2A.2.2-like [K11251]
  117100410: late histone H2A.2.2-like [K11251]
  117100529: late histone H2A.3, gonadal [K11251]
  117119026: core histone macro-H2A.1-like [K11251]
  117101564: late histone H2A.2.2-like [K11251]
  117101565: late histone H2A.2.2 [K11251]
  117101572: late histone H2A.2.2-like [K11251]
  117101577: late histone H2A.2.2 [K11251]
  117101578: late histone H2A.2.2 [K11251]
  117101579: late histone H2A.2.2 [K11251]
  117120800: late histone H2A.2.2-like [K11251]
  117121833: histone H2A.V [K11251]
  117123783: late histone H2A.2.2-like [K11251]
  117106949: late histone H2A.2.2-like [K11251]
  117107458: late histone H2A.2.2 [K11251]
  117107459: late histone H2A.2.2-like [K11251]
  117107491: late histone H2A.2.2-like [K11251]
  117107492: late histone H2A.2.2-like [K11251]
  117107493: late histone H2A.2.2-like [K11251]
  117108998: histone H2A-beta, sperm-like [K11251]
  117109578: late histone H2A.2.2-like [K11251]
  117109759: late histone H2A.2.2-like [K11251]
  117109804: late histone H2A.2.2-like [K11251]
  117110340: late histone H2A.1 [K11251]
  117114275: actin-related protein 6-like [K11662]
  117120239: zinc finger HIT domain-containing protein 1-like [K11663]
  117104459: transformation/transcription domain-associated protein-like isoform X1 [K08874]
  117119879: mortality factor 4-like protein 1 [K11339]
  117101943: MRG/MORF4L-binding protein-like isoform X1 [K11343]
  117123126: inhibitor of growth protein 3-like [K11319]
  117125042: enhancer of polycomb homolog 1-like [K11322]
  117108187: chromatin modification-related protein MEAF6-like [K11344]
  117107834: histone acetyltransferase KAT5-like [K11304; EC 2.3.1.48]

The pathway described above: ATP-dependent chromatin remodeling - Anneissia japonica (feather star)
KEGG pathway ajc03082
Class: Genetic Information Processing > Chromosome
